A KEGG organism pathway
Organism: Sulfodiicoccus acidiphilus (Prokaryotes > Archaea > Thermoproteota > Sulfodiicoccus)
The steps and any description are KEGG's general ones. This genome's genes are matched to them by orthology.

Genes
HS1genome_1093: anthranilate synthase component I [K01657; EC 4.1.3.27]
HS1genome_1094: aminodeoxychorismate/anthranilate synthase component II [K01658; EC 4.1.3.27]
HS1genome_1991: hypothetical protein [K13075; EC 3.1.1.81]
HS1genome_2193: N-acyl homoserine lactonase AttM [K13075; EC 3.1.1.81]
HS1genome_1628: AMP-dependent synthetase [K01897; EC 6.2.1.3]
HS1genome_1639: hypothetical protein [K02035]
HS1genome_1645: hypothetical protein [K02035]
HS1genome_1948: diguanylate phosphodiesterase [K02035]
HS1genome_0745: peptide transporter [K02033]
HS1genome_1641: peptide ABC transporter permease [K02033]
HS1genome_1648: peptide ABC transporter permease [K02033]
HS1genome_1947: peptide ABC transporter permease [K02033]
HS1genome_0746: peptide transporter [K02034]
HS1genome_1642: peptide ABC transporter permease [K02034]
HS1genome_1649: hypothetical protein [K02034]
HS1genome_1946: hypothetical protein [K02034]
HS1genome_0747: dipeptide/oligopeptide/nickel ABC transporter ATP-binding protein [K02031]
HS1genome_1640: ABC transporter ATP-binding protein [K02031]
HS1genome_1647: hypothetical protein [K02031]
HS1genome_1945: dipeptide/oligopeptide/nickel ABC transporter ATP-binding protein [K02031]
HS1genome_0306: preprotein translocase subunit SecY [K03076]
HS1genome_0944: hypothetical protein [K03110]
HS1genome_1031: signal recognition particle protein [K03106; EC 3.6.5.4]

The pathway described above: Quorum sensing - Sulfodiicoccus acidiphilus
KEGG pathway sacd02024
Class: Cellular Processes > Cellular community - prokaryotes

Quorum sensing (QS) is a regulatory system that allows bacteria to share information about cell density and adjust gene expression accordingly. All QS bacteria produce and release chemical signal molecules called autoinducers (AIs) that increase in concentration as a function of cell density. The most commonly studied AIs belong to one of the following three categories: acylated homoserine lactones, also referred to as AI-1, used by Gram-negative bacteria; peptide signals, used by Gram-positive bacteria; and AI-2, used by both Gram-negative and Gram-positive bacteria. QS can be divided into at least 4 steps: production of AIs by the bacterial cell; release of AIs, either actively or passively, into the surrounding environment; recognition of AIs by specific receptors; and leading to changes in gene regulation once they exceed a threshold concentration. The processes controlled by QS include virulence, competence, conjugation, antibiotic production, motility, sporulation, and biofilm formation.
